Organism: Mus musculus (translated from human by orthology)
Evidence: text mining, prediction, high-throughput screens or automatic expansion of pathway diagrams; not curated as such by hand

Text-mined or predicted regulation:
1. Transcription factors without a cited paper, each regulates transcription of [this gene product]: Ctcf, Fos, Znf263 [PAZAR, DoRothEA confidence D]; Ets1 [HOCOMOCO, PAZAR, DoRothEA confidence C]

Target: Cox6b1
Identifier: P56391
Protein name: Cytochrome c oxidase subunit 6B1